Pathway: Glycosaminoglycan biosynthesis - heparan sulfate / heparin - Hyperoodon ampullatus (northern bottlenose whale)
KEGG pathway hamp00534
Organism: Hyperoodon ampullatus (northern bottlenose whale)
Derived from the reference map by orthology, which does not show that the pathway is active here.
Only part of this genome's gene assignments is listed here.
Class: Metabolism > Glycan biosynthesis and metabolism

Heparan sulfate (HS) and heparin (Hep) are glycosaminoglycans with repeating disaccharide units that consist of alternating residues of alpha-D-glucosamine (GlcN) and uronic acid, the latter being either beta-D-glucuronic acid (GlcA) or alpha-L-iduronic acid (IdoA). In these sugar residues, sulfation modification may be performed at various positions. Structural studies show that Hep possesses a higher degree of sulfation than HS. The biosynthesis of HS/Hep occurs with the addition of the first GlcNAc residue by EXTL3 glycosyltransferase after completion of tetrasaccharide linkage region attached to serine residue of a core protein. The chain polymeraization is then catalyzed by EXT1 and EXT2 transferases. As the chain polymerizes, HS/Hep undergoes a series of modification reactions including N-deacetylation, N-sulfation, epimerization, and subsequently O-sulfation. As final products of biosynthesis, HS is present in the form of hepran sulfate proteoglycan (HSPG) whereas Hep exists as a sugar chain without a core protein. The proteoglycan families with HS, as well as CS (chondroitin sulfate), DS (dermatan sulfate), and KS (keratan sulfate), are composed of two main types depending on the subcellular locations: cell membrane and extracellular matrix. HS/Hep has been shown to bind to a variety of molecules, such as growth factors, chemokines, morphogens, and extracellular matrix components.

## Reactions
- (Xyl)1 (Ser)1 => (Gal)1 (Xyl)1 (Ser)1. UDP-D-galactose + G00154 <=> UDP + G00155 (R05926, EC 2.4.1.133). Catalysed by xylosylprotein 4-beta-galactosyltransferase: B4GALT7 (307051084).
- (Gal)2 (GlcA)1 (GlcNAc)1 (Xyl)1 (Ser)1 => (Gal)2 (GlcA)2 (GlcNAc)1 (Xyl)1 (Ser)1. UDP-D-glucuronate + G00162 <=> UDP + G00163 (R05935, EC 2.4.1.225). Catalysed by glucuronyl/N-acetylglucosaminyl transferase EXT2: EXT2 (307055277).
- G00164 + UDP-D-glucuronate <=> G00165 + UDP (R10138, EC 2.4.1.225). Catalysed by glucuronyl/N-acetylglucosaminyl transferase EXT2: EXT2.
- G00165 + UDP-N-acetyl-D-glucosamine <=> G13062 + UDP (R10139, EC 2.4.1.224). Catalysed by glucuronyl/N-acetylglucosaminyl transferase EXT2: EXT2.

## Other genes on the map
- GLCE (307049975): heparosan-N-sulfate-glucuronate 5-epimerase [K01793; EC 5.1.3.17]
- HS3ST3B1 (307067196): [heparan sulfate]-glucosamine 3-sulfotransferase 3 [K07809; EC 2.8.2.30]
- HS3ST3A1 (307068410): [heparan sulfate]-glucosamine 3-sulfotransferase 3 [K07809; EC 2.8.2.30]

## Modules complete in this genome
- Glycosaminoglycan biosynthesis, heparan sulfate backbone (M00059)
